Organism: Zunongwangia atlantica 22II14-10F7. Proteins placed by automatic annotation (unreviewed entries).

Member: 6-carboxytetrahydropterin synthase (EC 4.1.2.50). Genes: IIF7_13577 (A0A1Y1T1E0), IIF7_01985 (A0A1Y1T9X8)
  7,8-dihydroneopterin 3'-triphosphate + H2O = 6-carboxy-5,6,7,8-tetrahydropterin + triphosphate + acetaldehyde + 2 H(+) [RHEA:27966]
Member: 7-carboxy-7-deazaguanine synthase (EC 4.3.99.3). Genes: queE (IIF7_09135, A0A1Y1T5C9)
  6-carboxy-5,6,7,8-tetrahydropterin + H(+) = 7-carboxy-7-carbaguanine + NH4(+) [RHEA:27974]

Pathway: 7-cyano-7-deazaguanine biosynthesis (purine metabolism) in Zunongwangia atlantica 22II14-10F7.
